Target: A0A8I6AS37
Organism: Rattus norvegicus (translated from human by orthology)
Evidence: text mining, prediction, high-throughput screens or automatic expansion of pathway diagrams; not curated as such by hand
Identifier: A0A8I6AS37

Text-mined or predicted regulation:
- Transcription factors without a cited paper, each regulates transcription of A0A8I6AS37: A0A8I5ZMQ8, Egr1, Ets1, Foxa1, Hnf4a, Mitf, Zfp263 [PAZAR, DoRothEA confidence D]; A6IHA5, Bach2, Bcl6, Cux1, F7EYG9, Foxp2, Klf5, Kmt2b, Maf, Rbpj, Srebf1, Usf2 [ReMap, DoRothEA confidence D]; Cebpb, Tcf12 [ENCODE-proximal]; Esr1 [HOCOMOCO, JASPAR, PAZAR, DoRothEA confidence C]; Esr2 [HOCOMOCO, ReMap, DoRothEA confidence C]; Fos [JASPAR, PAZAR, DoRothEA confidence C]; Tfap2c [PAZAR, ReMap, DoRothEA confidence B]